Oxidative phosphorylation in Fonsecaea multimorphosa CBS 102226

Class: Energy metabolism. Proteins placed by automatic annotation (unreviewed entries).

Other members. Genes: Z520_10167 (A0A0D2IAG0), Z520_08761 (A0A0D2IEX0)
